A KEGG organism pathway
Organism: Metamycoplasma cloacale (Prokaryotes > Bacteria > Mycoplasmatota > Metamycoplasma)
Derived from the reference map by orthology, which does not show that the pathway is active here.

Genes
* DK849_00310: ATP-dependent DNA helicase [K03657; EC 5.6.2.4]
* DK849_00215: single-stranded DNA-binding protein [K03111]
* DK849_00055: DNA polymerase III subunit alpha [K02337; EC 2.7.7.7]
* DK849_00390: PolC-type DNA polymerase III [K03763; EC 2.7.7.7]
* dnaN (DK849_00790): DNA polymerase III subunit beta [K02338; EC 2.7.7.7]
* DK849_02505: DNA polymerase III subunit gamma/tau [K02343; EC 2.7.7.7]
* DK849_01880: hypothetical protein [K02340; EC 2.7.7.7]
* DK849_02485: hypothetical protein [K02341; EC 2.7.7.7]
* DK849_01900: NAD-dependent DNA ligase LigA [K01972; EC 6.5.1.2]
* DK849_02320: helix-turn-helix domain-containing protein [K06223; EC 2.1.1.72]

Name of this pathway: Mismatch repair - Metamycoplasma cloacale
KEGG pathway mclo03430
Class: Genetic Information Processing > Replication and repair

DNA mismatch repair (MMR) is a highly conserved biological pathway that plays a key role in maintaining genomic stability. MMR corrects DNA mismatches generated during DNA replication, thereby preventing mutations from becoming permanent in dividing cells. MMR also suppresses homologous recombination and was recently shown to play a role in DNA damage signaling. Defects in MMR are associated with genome-wide instability, predisposition to certain types of cancer including HNPCC, resistance to certain chemotherapeutic agents, and abnormalities in meiosis and sterility in mammalian systems. The Escherichia coli MMR pathway has been extensively studied and is well characterized. In E. coli, the mismatch-activated MutS-MutL-ATP complex licenses MutH to incise the nearest unmethylated GATC sequence. UvrD and an exonuclease generate a gap. This gap is filled by pol III and DNA ligase. The GATC sites are then methylated by Dam. Several human MMR proteins have been identified based on their homology to E. coli MMR proteins. These include human homologs of MutS and MutL. Although E. coli MutS and MutL proteins are homodimers, human MutS and MutL homologs are heterodimers. The role of hemimethylated dGATC sites as a signal for strand discrimination is not conserved from E. coli to human. Human MMR is presumed to be nick-directed in vivo, and is thought to discriminate daughter and template strands using a strand-specific nick.
